Organism: Anaeromicropila herbilytica. Proteins placed by automatic annotation (unreviewed entries).

Sub-pathway: AMP from ADP
Step 1 of 1: adenylate kinase (EC 2.7.4.3). Genes: adk (bsdtb5_40380, A0A7R7EPP8)
  AMP + ATP = 2 ADP [RHEA:12973]

Sub-pathway: AMP from adenine
Step 1 of 1: adenine phosphoribosyltransferase (EC 2.4.2.7). Genes: apt (bsdtb5_12180, A0A7R7EJH8)
  AMP + diphosphate = 5-phospho-alpha-D-ribose 1-diphosphate + adenine [RHEA:16609]

Pathway: AMP biosynthesis via salvage pathway (purine metabolism) in Anaeromicropila herbilytica.
